Organism: Solanum lycopersicum
Source: MapMan bin assignment (MapMan store resource 539)

Genes assigned to this bin (2):
- LOC101244332 (nonsense-mediated mRNA decay factor SMG7-like)
- Solyc12g019960

MapMan bin: RNA processing > RNA homeostasis > NMD Nonsense-Mediated Decay > effector protein (SMG7)
Identifier: 16.4.6.6
Parent bin: RNA processing > RNA homeostasis > NMD Nonsense-Mediated Decay
